Organism: Petunia axillaris
Source: MapMan bin assignment (PLAZA 5.0)

Genes assigned to this bin (1):
- Peaxi162Scf00133g00723

MapMan bin: Cellular respiration > oxidative phosphorylation > NADH dehydrogenase complex > non-core modules > component NduFS6
Identifier: 2.4.1.4.5
Parent bin: Cellular respiration > oxidative phosphorylation > NADH dehydrogenase complex > non-core modules
